Organism: Rattus norvegicus (translated from human by orthology)

Regulation collected from pathway and interaction resources:
- A6J4J4 acts on [this gene product] [SPIKE; PMID 17525332]
- Atr acts on [this gene product] [SPIKE; PMID 18077418]
- A0A0G2JSI8 regulates transcription of [this gene product] [HTRIdb; PMID 20610535]
- Foxp3 regulates transcription of [this gene product] [HTRIdb; PMID 20554955]

Target: Zmym4
Identifier: A0A8I5YBQ0